Propanoate metabolism in Streptomyces griseoruber NRRL B 1818
Subsystem of EMBL GEMs Streptomyces griseoruber NRRL B 1818, a genome-scale metabolic model of Streptomyces griseoruber NRRL B 1818. It holds 3 reactions and 9 genes.
The model file names no subsystems; reactions are grouped by the subsystem or pathway that their identifiers have in BiGG, VMH, KEGG or MetaCyc, so a group may be only a fragment of its pathway.

- ATP + CoA + Propionate (n-C3:0) → AMP + Propanoyl-CoA + Diphosphate in the cytosol. Acetyl-CoA synthase (propionate) (EC 6.2.1.17), encoded by WP_055634496.1 or WP_055635962.1 or WP_055638027.1 or WP_079062265.1.
- ATP + Bicarbonate + Propanoyl-CoA → ADP + H+ + (S)-Methylmalonyl-CoA + Phosphate in the cytosol. Propionyl-CoA carboxylase (EC 6.4.1.3), encoded by (WP_055632270.1 and WP_055637579.1) or (WP_055634353.1 and WP_055637578.1) or (WP_055637578.1 and WP_055637579.1).
- CoA + NAD+ + (S)-Methylmalonate semialdehyde → CO2 + NADH + Propanoyl-CoA in the cytosol. (S)-Methylmalonate semialdehyde:NAD+ oxidoreductase (CoA-propanoylating) (EC 1.2.1.27), encoded by WP_055631825.1.